Organism: Oryza sativa Indica Group
Source: PlantRegMap (part 6 of 9)
Method: promoter scan with the factor's binding motif, no further support

Genes with the motif in their promoter, continued:
BGIOSGA021924, BGIOSGA021926, BGIOSGA021930, BGIOSGA021931, BGIOSGA021934, BGIOSGA021937, BGIOSGA021940, BGIOSGA021941, BGIOSGA021942, BGIOSGA021944, BGIOSGA021945, BGIOSGA021951, BGIOSGA021952, BGIOSGA021953, BGIOSGA021958, BGIOSGA021961, BGIOSGA021963, BGIOSGA021964, BGIOSGA021967, BGIOSGA021969, BGIOSGA021971, BGIOSGA021972, BGIOSGA021973, BGIOSGA021974, BGIOSGA021975,
BGIOSGA021976, BGIOSGA021977, BGIOSGA021978, BGIOSGA021979, BGIOSGA021981, BGIOSGA021988, BGIOSGA021991, BGIOSGA021992, BGIOSGA021993, BGIOSGA021994, BGIOSGA021998, BGIOSGA021999, BGIOSGA022000, BGIOSGA022001, BGIOSGA022002, BGIOSGA022005, BGIOSGA022007, BGIOSGA022009, BGIOSGA022011, BGIOSGA022013, BGIOSGA022014, BGIOSGA022015, BGIOSGA022017, BGIOSGA022018, BGIOSGA022019,
BGIOSGA022020, BGIOSGA022021, BGIOSGA022022, BGIOSGA022023, BGIOSGA022024, BGIOSGA022025, BGIOSGA022029, BGIOSGA022030, BGIOSGA022031, BGIOSGA022034, BGIOSGA022035, BGIOSGA022036, BGIOSGA022040, BGIOSGA022044, BGIOSGA022047, BGIOSGA022050, BGIOSGA022051, BGIOSGA022052, BGIOSGA022053, BGIOSGA022055, BGIOSGA022056, BGIOSGA022059, BGIOSGA022060, BGIOSGA022063, BGIOSGA022065,
BGIOSGA022068, BGIOSGA022069, BGIOSGA022070, BGIOSGA022071, BGIOSGA022073, BGIOSGA022076, BGIOSGA022079, BGIOSGA022080, BGIOSGA022081, BGIOSGA022084, BGIOSGA022087, BGIOSGA022088, BGIOSGA022089, BGIOSGA022090, BGIOSGA022091, BGIOSGA022096, BGIOSGA022097, BGIOSGA022099, BGIOSGA022100, BGIOSGA022107, BGIOSGA022109, BGIOSGA022111, BGIOSGA022112, BGIOSGA022118, BGIOSGA022119,
BGIOSGA022120, BGIOSGA022121, BGIOSGA022122, BGIOSGA022129, BGIOSGA022133, BGIOSGA022137, BGIOSGA022141, BGIOSGA022142, BGIOSGA022158, BGIOSGA022161, BGIOSGA022170, BGIOSGA022171, BGIOSGA022173, BGIOSGA022177, BGIOSGA022181, BGIOSGA022182, BGIOSGA022183, BGIOSGA022187, BGIOSGA022188, BGIOSGA022190, BGIOSGA022193, BGIOSGA022194, BGIOSGA022196, BGIOSGA022198, BGIOSGA022200,
BGIOSGA022202, BGIOSGA022204, BGIOSGA022207, BGIOSGA022208, BGIOSGA022209, BGIOSGA022212, BGIOSGA022213, BGIOSGA022214, BGIOSGA022219, BGIOSGA022222, BGIOSGA022224, BGIOSGA022225, BGIOSGA022227, BGIOSGA022228, BGIOSGA022235, BGIOSGA022238, BGIOSGA022239, BGIOSGA022241, BGIOSGA022242, BGIOSGA022244, BGIOSGA022245, BGIOSGA022246, BGIOSGA022247, BGIOSGA022249, BGIOSGA022251,
BGIOSGA022252, BGIOSGA022253, BGIOSGA022256, BGIOSGA022257, BGIOSGA022259, BGIOSGA022260, BGIOSGA022262, BGIOSGA022263, BGIOSGA022264, BGIOSGA022265, BGIOSGA022266, BGIOSGA022268, BGIOSGA022269, BGIOSGA022270, BGIOSGA022272, BGIOSGA022274, BGIOSGA022276, BGIOSGA022277, BGIOSGA022279, BGIOSGA022281, BGIOSGA022282, BGIOSGA022286, BGIOSGA022287, BGIOSGA022288, BGIOSGA022290,
BGIOSGA022293, BGIOSGA022294, BGIOSGA022297, BGIOSGA022304, BGIOSGA022305, BGIOSGA022306, BGIOSGA022307, BGIOSGA022308, BGIOSGA022310, BGIOSGA022313, BGIOSGA022317, BGIOSGA022321, BGIOSGA022323, BGIOSGA022326, BGIOSGA022328, BGIOSGA022331, BGIOSGA022332, BGIOSGA022333, BGIOSGA022334, BGIOSGA022335, BGIOSGA022336, BGIOSGA022337, BGIOSGA022338, BGIOSGA022340, BGIOSGA022341,
BGIOSGA022343, BGIOSGA022346, BGIOSGA022347, BGIOSGA022348, BGIOSGA022350, BGIOSGA022352, BGIOSGA022353, BGIOSGA022354, BGIOSGA022356, BGIOSGA022357, BGIOSGA022359, BGIOSGA022360, BGIOSGA022361, BGIOSGA022362, BGIOSGA022364, BGIOSGA022365, BGIOSGA022366, BGIOSGA022370, BGIOSGA022371, BGIOSGA022372, BGIOSGA022373, BGIOSGA022375, BGIOSGA022377, BGIOSGA022379, BGIOSGA022380,
BGIOSGA022381, BGIOSGA022382, BGIOSGA022383, BGIOSGA022384, BGIOSGA022386, BGIOSGA022387, BGIOSGA022388, BGIOSGA022391, BGIOSGA022392, BGIOSGA022393, BGIOSGA022395, BGIOSGA022396, BGIOSGA022397, BGIOSGA022398, BGIOSGA022399, BGIOSGA022400, BGIOSGA022401, BGIOSGA022405, BGIOSGA022408, BGIOSGA022409, BGIOSGA022410, BGIOSGA022411, BGIOSGA022412, BGIOSGA022413, BGIOSGA022419,
BGIOSGA022420, BGIOSGA022423, BGIOSGA022426, BGIOSGA022429, BGIOSGA022431, BGIOSGA022432, BGIOSGA022434, BGIOSGA022436, BGIOSGA022437, BGIOSGA022438, BGIOSGA022439, BGIOSGA022441, BGIOSGA022444, BGIOSGA022449, BGIOSGA022450, BGIOSGA022451, BGIOSGA022452, BGIOSGA022454, BGIOSGA022456, BGIOSGA022457, BGIOSGA022458, BGIOSGA022460, BGIOSGA022461, BGIOSGA022464, BGIOSGA022466,
BGIOSGA022468, BGIOSGA022473, BGIOSGA022474, BGIOSGA022477, BGIOSGA022479, BGIOSGA022480, BGIOSGA022481, BGIOSGA022482, BGIOSGA022485, BGIOSGA022486, BGIOSGA022497, BGIOSGA022499, BGIOSGA022501, BGIOSGA022503, BGIOSGA022504, BGIOSGA022509, BGIOSGA022510, BGIOSGA022511, BGIOSGA022512, BGIOSGA022513, BGIOSGA022516, BGIOSGA022517, BGIOSGA022518, BGIOSGA022523, BGIOSGA022524,
BGIOSGA022527, BGIOSGA022528, BGIOSGA022529, BGIOSGA022530, BGIOSGA022532, BGIOSGA022542, BGIOSGA022543, BGIOSGA022547, BGIOSGA022548, BGIOSGA022549, BGIOSGA022550, BGIOSGA022553, BGIOSGA022554, BGIOSGA022555, BGIOSGA022557, BGIOSGA022560, BGIOSGA022562, BGIOSGA022563, BGIOSGA022566, BGIOSGA022567, BGIOSGA022568, BGIOSGA022570, BGIOSGA022575, BGIOSGA022576, BGIOSGA022577,
BGIOSGA022578, BGIOSGA022581, BGIOSGA022584, BGIOSGA022589, BGIOSGA022590, BGIOSGA022592, BGIOSGA022593, BGIOSGA022597, BGIOSGA022601, BGIOSGA022602, BGIOSGA022603, BGIOSGA022604, BGIOSGA022606, BGIOSGA022608, BGIOSGA022609, BGIOSGA022610, BGIOSGA022613, BGIOSGA022614, BGIOSGA022616, BGIOSGA022620, BGIOSGA022622, BGIOSGA022623, BGIOSGA022624, BGIOSGA022625, BGIOSGA022628,
BGIOSGA022630, BGIOSGA022631, BGIOSGA022632, BGIOSGA022633, BGIOSGA022635, BGIOSGA022640, BGIOSGA022641, BGIOSGA022642, BGIOSGA022644, BGIOSGA022646, BGIOSGA022651, BGIOSGA022652, BGIOSGA022653, BGIOSGA022654, BGIOSGA022655, BGIOSGA022658, BGIOSGA022659, BGIOSGA022660, BGIOSGA022661, BGIOSGA022664, BGIOSGA022665, BGIOSGA022674, BGIOSGA022675, BGIOSGA022676, BGIOSGA022677,
BGIOSGA022678, BGIOSGA022681, BGIOSGA022682, BGIOSGA022683, BGIOSGA022685, BGIOSGA022686, BGIOSGA022688, BGIOSGA022689, BGIOSGA022692, BGIOSGA022693, BGIOSGA022697, BGIOSGA022702, BGIOSGA022703, BGIOSGA022704, BGIOSGA022705, BGIOSGA022706, BGIOSGA022707, BGIOSGA022708, BGIOSGA022709, BGIOSGA022710, BGIOSGA022713, BGIOSGA022716, BGIOSGA022717, BGIOSGA022721, BGIOSGA022726,
BGIOSGA022728, BGIOSGA022732, BGIOSGA022741, BGIOSGA022743, BGIOSGA022745, BGIOSGA022748, BGIOSGA022749, BGIOSGA022750, BGIOSGA022751, BGIOSGA022754, BGIOSGA022755, BGIOSGA022756, BGIOSGA022759, BGIOSGA022760, BGIOSGA022762, BGIOSGA022763, BGIOSGA022764, BGIOSGA022769, BGIOSGA022772, BGIOSGA022775, BGIOSGA022778, BGIOSGA022781, BGIOSGA022784, BGIOSGA022786, BGIOSGA022792,
BGIOSGA022793, BGIOSGA022794, BGIOSGA022795, BGIOSGA022797, BGIOSGA022800, BGIOSGA022801, BGIOSGA022807, BGIOSGA022810, BGIOSGA022811, BGIOSGA022812, BGIOSGA022813, BGIOSGA022814, BGIOSGA022815, BGIOSGA022816, BGIOSGA022817, BGIOSGA022818, BGIOSGA022820, BGIOSGA022821, BGIOSGA022826, BGIOSGA022829, BGIOSGA022834, BGIOSGA022835, BGIOSGA022837, BGIOSGA022839, BGIOSGA022840,
BGIOSGA022842, BGIOSGA022843, BGIOSGA022844, BGIOSGA022849, BGIOSGA022851, BGIOSGA022852, BGIOSGA022855, BGIOSGA022856, BGIOSGA022861, BGIOSGA022873, BGIOSGA022880, BGIOSGA022883, BGIOSGA022885, BGIOSGA022886, BGIOSGA022889, BGIOSGA022892, BGIOSGA022893, BGIOSGA022897, BGIOSGA022903, BGIOSGA022904, BGIOSGA022905, BGIOSGA022907, BGIOSGA022908, BGIOSGA022912, BGIOSGA022916,
BGIOSGA022917, BGIOSGA022918, BGIOSGA022922, BGIOSGA022925, BGIOSGA022927, BGIOSGA022928, BGIOSGA022931, BGIOSGA022932, BGIOSGA022933, BGIOSGA022934, BGIOSGA022936, BGIOSGA022937, BGIOSGA022938, BGIOSGA022948, BGIOSGA022949, BGIOSGA022951, BGIOSGA022952, BGIOSGA022953, BGIOSGA022955, BGIOSGA022958, BGIOSGA022965, BGIOSGA022966, BGIOSGA022968, BGIOSGA022969, BGIOSGA022971,
BGIOSGA022972, BGIOSGA022976, BGIOSGA022978, BGIOSGA022983, BGIOSGA022985, BGIOSGA022988, BGIOSGA022989, BGIOSGA022990, BGIOSGA022991, BGIOSGA022992, BGIOSGA023000, BGIOSGA023003, BGIOSGA023006, BGIOSGA023011, BGIOSGA023016, BGIOSGA023019, BGIOSGA023020, BGIOSGA023022, BGIOSGA023023, BGIOSGA023024, BGIOSGA023026, BGIOSGA023031, BGIOSGA023035, BGIOSGA023036, BGIOSGA023039,
BGIOSGA023041, BGIOSGA023042, BGIOSGA023043, BGIOSGA023044, BGIOSGA023045, BGIOSGA023047, BGIOSGA023048, BGIOSGA023049, BGIOSGA023050, BGIOSGA023051, BGIOSGA023052, BGIOSGA023055, BGIOSGA023058, BGIOSGA023061, BGIOSGA023065, BGIOSGA023069, BGIOSGA023073, BGIOSGA023076, BGIOSGA023079, BGIOSGA023080, BGIOSGA023081, BGIOSGA023082, BGIOSGA023083, BGIOSGA023084, BGIOSGA023085,
BGIOSGA023086, BGIOSGA023090, BGIOSGA023094, BGIOSGA023095, BGIOSGA023096, BGIOSGA023097, BGIOSGA023099, BGIOSGA023100, BGIOSGA023102, BGIOSGA023104, BGIOSGA023105, BGIOSGA023107, BGIOSGA023112, BGIOSGA023114, BGIOSGA023115, BGIOSGA023117, BGIOSGA023118, BGIOSGA023121, BGIOSGA023124, BGIOSGA023125, BGIOSGA023126, BGIOSGA023127, BGIOSGA023128, BGIOSGA023131, BGIOSGA023134,
BGIOSGA023135, BGIOSGA023138, BGIOSGA023140, BGIOSGA023145, BGIOSGA023148, BGIOSGA023150, BGIOSGA023154, BGIOSGA023173, BGIOSGA023174, BGIOSGA023176, BGIOSGA023178, BGIOSGA023179, BGIOSGA023182, BGIOSGA023187, BGIOSGA023190, BGIOSGA023191, BGIOSGA023192, BGIOSGA023193, BGIOSGA023194, BGIOSGA023197, BGIOSGA023198, BGIOSGA023199, BGIOSGA023202, BGIOSGA023203, BGIOSGA023208,
BGIOSGA023210, BGIOSGA023211, BGIOSGA023213, BGIOSGA023215, BGIOSGA023216, BGIOSGA023218, BGIOSGA023219, BGIOSGA023223, BGIOSGA023224, BGIOSGA023225, BGIOSGA023226, BGIOSGA023227, BGIOSGA023230, BGIOSGA023231, BGIOSGA023232, BGIOSGA023233, BGIOSGA023234, BGIOSGA023235, BGIOSGA023236, BGIOSGA023238, BGIOSGA023239, BGIOSGA023242, BGIOSGA023243, BGIOSGA023244, BGIOSGA023246,
BGIOSGA023248, BGIOSGA023252, BGIOSGA023255, BGIOSGA023256, BGIOSGA023265, BGIOSGA023267, BGIOSGA023269, BGIOSGA023270, BGIOSGA023272, BGIOSGA023273, BGIOSGA023277, BGIOSGA023278, BGIOSGA023279, BGIOSGA023280, BGIOSGA023284, BGIOSGA023285, BGIOSGA023286, BGIOSGA023287, BGIOSGA023288, BGIOSGA023291, BGIOSGA023293, BGIOSGA023294, BGIOSGA023297, BGIOSGA023299, BGIOSGA023300,
BGIOSGA023301, BGIOSGA023305, BGIOSGA023306, BGIOSGA023308, BGIOSGA023310, BGIOSGA023311, BGIOSGA023312, BGIOSGA023313, BGIOSGA023314, BGIOSGA023316, BGIOSGA023320, BGIOSGA023322, BGIOSGA023324, BGIOSGA023325, BGIOSGA023326, BGIOSGA023327, BGIOSGA023328, BGIOSGA023331, BGIOSGA023333, BGIOSGA023334, BGIOSGA023336, BGIOSGA023349, BGIOSGA023351, BGIOSGA023352, BGIOSGA023355,
BGIOSGA023358, BGIOSGA023359, BGIOSGA023360, BGIOSGA023361, BGIOSGA023362, BGIOSGA023363, BGIOSGA023364, BGIOSGA023365, BGIOSGA023366, BGIOSGA023368, BGIOSGA023370, BGIOSGA023371, BGIOSGA023372, BGIOSGA023373, BGIOSGA023376, BGIOSGA023377, BGIOSGA023378, BGIOSGA023379, BGIOSGA023381, BGIOSGA023382, BGIOSGA023383, BGIOSGA023384, BGIOSGA023386, BGIOSGA023390, BGIOSGA023395,
BGIOSGA023396, BGIOSGA023397, BGIOSGA023399, BGIOSGA023403, BGIOSGA023406, BGIOSGA023407, BGIOSGA023408, BGIOSGA023410, BGIOSGA023411, BGIOSGA023413, BGIOSGA023416, BGIOSGA023420, BGIOSGA023422, BGIOSGA023423, BGIOSGA023425, BGIOSGA023426, BGIOSGA023427, BGIOSGA023428, BGIOSGA023429, BGIOSGA023430, BGIOSGA023431, BGIOSGA023432, BGIOSGA023433, BGIOSGA023436, BGIOSGA023438,
BGIOSGA023444, BGIOSGA023446, BGIOSGA023447, BGIOSGA023448, BGIOSGA023449, BGIOSGA023450, BGIOSGA023451, BGIOSGA023455, BGIOSGA023461, BGIOSGA023464, BGIOSGA023466, BGIOSGA023467, BGIOSGA023468, BGIOSGA023470, BGIOSGA023471, BGIOSGA023472, BGIOSGA023474, BGIOSGA023475, BGIOSGA023476, BGIOSGA023477, BGIOSGA023479, BGIOSGA023480, BGIOSGA023482, BGIOSGA023483, BGIOSGA023485,
BGIOSGA023486, BGIOSGA023488, BGIOSGA023490, BGIOSGA023491, BGIOSGA023492, BGIOSGA023493, BGIOSGA023495, BGIOSGA023496, BGIOSGA023497, BGIOSGA023498, BGIOSGA023501, BGIOSGA023502, BGIOSGA023506, BGIOSGA023508, BGIOSGA023510, BGIOSGA023511, BGIOSGA023512, BGIOSGA023513, BGIOSGA023514, BGIOSGA023515, BGIOSGA023517, BGIOSGA023519, BGIOSGA023521, BGIOSGA023522, BGIOSGA023524,
BGIOSGA023525, BGIOSGA023526, BGIOSGA023530, BGIOSGA023533, BGIOSGA023534, BGIOSGA023535, BGIOSGA023536, BGIOSGA023537, BGIOSGA023539, BGIOSGA023540, BGIOSGA023542, BGIOSGA023543, BGIOSGA023544, BGIOSGA023545, BGIOSGA023549, BGIOSGA023550, BGIOSGA023551, BGIOSGA023553, BGIOSGA023554, BGIOSGA023559, BGIOSGA023560, BGIOSGA023562, BGIOSGA023565, BGIOSGA023566, BGIOSGA023568,
BGIOSGA023569, BGIOSGA023570, BGIOSGA023571, BGIOSGA023577, BGIOSGA023579, BGIOSGA023581, BGIOSGA023582, BGIOSGA023584, BGIOSGA023585, BGIOSGA023586, BGIOSGA023588, BGIOSGA023589, BGIOSGA023590, BGIOSGA023591, BGIOSGA023592, BGIOSGA023594, BGIOSGA023595, BGIOSGA023596, BGIOSGA023598, BGIOSGA023599, BGIOSGA023600, BGIOSGA023601, BGIOSGA023602, BGIOSGA023603, BGIOSGA023605,
BGIOSGA023606, BGIOSGA023607, BGIOSGA023609, BGIOSGA023610, BGIOSGA023611, BGIOSGA023613, BGIOSGA023616, BGIOSGA023618, BGIOSGA023620, BGIOSGA023621, BGIOSGA023623, BGIOSGA023625, BGIOSGA023626, BGIOSGA023627, BGIOSGA023632, BGIOSGA023635, BGIOSGA023642, BGIOSGA023644, BGIOSGA023646, BGIOSGA023647, BGIOSGA023648, BGIOSGA023650, BGIOSGA023652, BGIOSGA023653, BGIOSGA023655,
BGIOSGA023656, BGIOSGA023657, BGIOSGA023658, BGIOSGA023659, BGIOSGA023663, BGIOSGA023664, BGIOSGA023665, BGIOSGA023667, BGIOSGA023669, BGIOSGA023670, BGIOSGA023671, BGIOSGA023673, BGIOSGA023674, BGIOSGA023678, BGIOSGA023682, BGIOSGA023685, BGIOSGA023686, BGIOSGA023687, BGIOSGA023689, BGIOSGA023690, BGIOSGA023695, BGIOSGA023697, BGIOSGA023698, BGIOSGA023700, BGIOSGA023703,
BGIOSGA023706, BGIOSGA023707, BGIOSGA023708, BGIOSGA023709, BGIOSGA023711, BGIOSGA023714, BGIOSGA023726, BGIOSGA023727, BGIOSGA023729, BGIOSGA023733, BGIOSGA023735, BGIOSGA023737, BGIOSGA023741, BGIOSGA023742, BGIOSGA023745, BGIOSGA023747, BGIOSGA023750, BGIOSGA023751, BGIOSGA023755, BGIOSGA023757, BGIOSGA023758, BGIOSGA023761, BGIOSGA023763, BGIOSGA023764, BGIOSGA023765,
BGIOSGA023767, BGIOSGA023771, BGIOSGA023772, BGIOSGA023773, BGIOSGA023774, BGIOSGA023776, BGIOSGA023778, BGIOSGA023780, BGIOSGA023781, BGIOSGA023783, BGIOSGA023784, BGIOSGA023785, BGIOSGA023787, BGIOSGA023789, BGIOSGA023790, BGIOSGA023792, BGIOSGA023793, BGIOSGA023797, BGIOSGA023800, BGIOSGA023806, BGIOSGA023811, BGIOSGA023812, BGIOSGA023814, BGIOSGA023815, BGIOSGA023817,
BGIOSGA023819, BGIOSGA023824, BGIOSGA023828, BGIOSGA023829, BGIOSGA023833, BGIOSGA023834, BGIOSGA023835, BGIOSGA023837, BGIOSGA023844, BGIOSGA023845, BGIOSGA023846, BGIOSGA023847, BGIOSGA023851, BGIOSGA023853, BGIOSGA023856, BGIOSGA023857, BGIOSGA023859, BGIOSGA023860, BGIOSGA023862, BGIOSGA023863, BGIOSGA023866, BGIOSGA023867, BGIOSGA023868, BGIOSGA023869, BGIOSGA023870,
BGIOSGA023871, BGIOSGA023873, BGIOSGA023875, BGIOSGA023876, BGIOSGA023877, BGIOSGA023878, BGIOSGA023879, BGIOSGA023880, BGIOSGA023881, BGIOSGA023883, BGIOSGA023884, BGIOSGA023885, BGIOSGA023886, BGIOSGA023887, BGIOSGA023888, BGIOSGA023889, BGIOSGA023890, BGIOSGA023893, BGIOSGA023894, BGIOSGA023896, BGIOSGA023899, BGIOSGA023900, BGIOSGA023901, BGIOSGA023902, BGIOSGA023904,
BGIOSGA023906, BGIOSGA023909, BGIOSGA023910, BGIOSGA023911, BGIOSGA023912, BGIOSGA023915, BGIOSGA023917, BGIOSGA023918, BGIOSGA023920, BGIOSGA023921, BGIOSGA023922, BGIOSGA023923, BGIOSGA023924, BGIOSGA023926, BGIOSGA023928, BGIOSGA023930, BGIOSGA023931, BGIOSGA023934, BGIOSGA023935, BGIOSGA023936, BGIOSGA023939, BGIOSGA023941, BGIOSGA023942, BGIOSGA023945, BGIOSGA023950,
BGIOSGA023962, BGIOSGA023963, BGIOSGA023964, BGIOSGA023966, BGIOSGA023967, BGIOSGA023968, BGIOSGA023970, BGIOSGA023971, BGIOSGA023972, BGIOSGA023977, BGIOSGA023978, BGIOSGA023979, BGIOSGA023981, BGIOSGA023983, BGIOSGA023984, BGIOSGA023985, BGIOSGA023987, BGIOSGA023988, BGIOSGA023994, BGIOSGA023995, BGIOSGA023996, BGIOSGA023997, BGIOSGA024001, BGIOSGA024003, BGIOSGA024004,
BGIOSGA024006, BGIOSGA024007, BGIOSGA024011, BGIOSGA024012, BGIOSGA024013, BGIOSGA024014, BGIOSGA024016, BGIOSGA024018, BGIOSGA024019, BGIOSGA024020, BGIOSGA024022, BGIOSGA024024, BGIOSGA024026, BGIOSGA024028, BGIOSGA024029, BGIOSGA024031, BGIOSGA024034, BGIOSGA024035, BGIOSGA024037, BGIOSGA024038, BGIOSGA024043, BGIOSGA024044, BGIOSGA024045, BGIOSGA024048, BGIOSGA024049,
BGIOSGA024050, BGIOSGA024051, BGIOSGA024054, BGIOSGA024056, BGIOSGA024059, BGIOSGA024060, BGIOSGA024061, BGIOSGA024064, BGIOSGA024067, BGIOSGA024070, BGIOSGA024071, BGIOSGA024072, BGIOSGA024073, BGIOSGA024074, BGIOSGA024076, BGIOSGA024077, BGIOSGA024078, BGIOSGA024080, BGIOSGA024081, BGIOSGA024083, BGIOSGA024084, BGIOSGA024085, BGIOSGA024087, BGIOSGA024091, BGIOSGA024092,
BGIOSGA024093, BGIOSGA024094, BGIOSGA024095, BGIOSGA024096, BGIOSGA024097, BGIOSGA024100, BGIOSGA024101, BGIOSGA024107, BGIOSGA024108, BGIOSGA024110, BGIOSGA024111, BGIOSGA024112, BGIOSGA024113, BGIOSGA024117, BGIOSGA024119, BGIOSGA024121, BGIOSGA024122, BGIOSGA024123, BGIOSGA024126, BGIOSGA024127, BGIOSGA024128, BGIOSGA024129, BGIOSGA024133, BGIOSGA024135, BGIOSGA024137,
BGIOSGA024138, BGIOSGA024140, BGIOSGA024141, BGIOSGA024143, BGIOSGA024146, BGIOSGA024152, BGIOSGA024153, BGIOSGA024160, BGIOSGA024161, BGIOSGA024169, BGIOSGA024173, BGIOSGA024178, BGIOSGA024185, BGIOSGA024186, BGIOSGA024189, BGIOSGA024192, BGIOSGA024193, BGIOSGA024196, BGIOSGA024198, BGIOSGA024202, BGIOSGA024203, BGIOSGA024204, BGIOSGA024205, BGIOSGA024207, BGIOSGA024209,
BGIOSGA024215, BGIOSGA024220, BGIOSGA024223, BGIOSGA024225, BGIOSGA024227, BGIOSGA024229, BGIOSGA024231, BGIOSGA024232, BGIOSGA024233, BGIOSGA024237, BGIOSGA024238, BGIOSGA024239, BGIOSGA024241, BGIOSGA024242, BGIOSGA024243, BGIOSGA024245, BGIOSGA024247, BGIOSGA024248, BGIOSGA024251, BGIOSGA024253, BGIOSGA024254, BGIOSGA024257, BGIOSGA024259, BGIOSGA024260, BGIOSGA024262,
BGIOSGA024263, BGIOSGA024267, BGIOSGA024269, BGIOSGA024272, BGIOSGA024273, BGIOSGA024274, BGIOSGA024275, BGIOSGA024278, BGIOSGA024285, BGIOSGA024286, BGIOSGA024287, BGIOSGA024289, BGIOSGA024291, BGIOSGA024295, BGIOSGA024298, BGIOSGA024300, BGIOSGA024301, BGIOSGA024303, BGIOSGA024312, BGIOSGA024318, BGIOSGA024319, BGIOSGA024321, BGIOSGA024322, BGIOSGA024324, BGIOSGA024325,
BGIOSGA024327, BGIOSGA024329, BGIOSGA024330, BGIOSGA024336, BGIOSGA024337, BGIOSGA024338, BGIOSGA024339, BGIOSGA024340, BGIOSGA024341, BGIOSGA024346, BGIOSGA024350, BGIOSGA024352, BGIOSGA024353, BGIOSGA024355, BGIOSGA024358, BGIOSGA024360, BGIOSGA024363, BGIOSGA024364, BGIOSGA024366, BGIOSGA024372, BGIOSGA024373, BGIOSGA024374, BGIOSGA024375, BGIOSGA024388, BGIOSGA024391,
BGIOSGA024392, BGIOSGA024394, BGIOSGA024395, BGIOSGA024398, BGIOSGA024399, BGIOSGA024405, BGIOSGA024406, BGIOSGA024407, BGIOSGA024408, BGIOSGA024410, BGIOSGA024411, BGIOSGA024413, BGIOSGA024417, BGIOSGA024420, BGIOSGA024422, BGIOSGA024423, BGIOSGA024428, BGIOSGA024431, BGIOSGA024435, BGIOSGA024436, BGIOSGA024437, BGIOSGA024439, BGIOSGA024440, BGIOSGA024441, BGIOSGA024446,
BGIOSGA024447, BGIOSGA024450, BGIOSGA024452, BGIOSGA024457, BGIOSGA024462, BGIOSGA024464, BGIOSGA024468, BGIOSGA024469, BGIOSGA024471, BGIOSGA024472, BGIOSGA024474, BGIOSGA024478, BGIOSGA024482, BGIOSGA024483, BGIOSGA024484, BGIOSGA024486, BGIOSGA024489, BGIOSGA024492, BGIOSGA024494, BGIOSGA024495, BGIOSGA024496, BGIOSGA024500, BGIOSGA024501, BGIOSGA024502, BGIOSGA024506,
BGIOSGA024508, BGIOSGA024511, BGIOSGA024513, BGIOSGA024515, BGIOSGA024516, BGIOSGA024518, BGIOSGA024522, BGIOSGA024523, BGIOSGA024524, BGIOSGA024526, BGIOSGA024527, BGIOSGA024529, BGIOSGA024534, BGIOSGA024535, BGIOSGA024536, BGIOSGA024537, BGIOSGA024540, BGIOSGA024542, BGIOSGA024544, BGIOSGA024545, BGIOSGA024546, BGIOSGA024548, BGIOSGA024550, BGIOSGA024555, BGIOSGA024558,
BGIOSGA024561, BGIOSGA024563, BGIOSGA024564, BGIOSGA024567, BGIOSGA024568, BGIOSGA024570, BGIOSGA024571, BGIOSGA024572, BGIOSGA024575, BGIOSGA024576, BGIOSGA024577, BGIOSGA024578, BGIOSGA024579, BGIOSGA024580, BGIOSGA024582, BGIOSGA024583, BGIOSGA024585, BGIOSGA024587, BGIOSGA024588, BGIOSGA024591, BGIOSGA024592, BGIOSGA024593, BGIOSGA024601, BGIOSGA024604, BGIOSGA024606,
BGIOSGA024608, BGIOSGA024610, BGIOSGA024613, BGIOSGA024615, BGIOSGA024618, BGIOSGA024623, BGIOSGA024628, BGIOSGA024634, BGIOSGA024635, BGIOSGA024636, BGIOSGA024637, BGIOSGA024639, BGIOSGA024645, BGIOSGA024648, BGIOSGA024652, BGIOSGA024653, BGIOSGA024657, BGIOSGA024659, BGIOSGA024662, BGIOSGA024663, BGIOSGA024667, BGIOSGA024668, BGIOSGA024669, BGIOSGA024670, BGIOSGA024671,
BGIOSGA024672, BGIOSGA024673, BGIOSGA024674, BGIOSGA024677, BGIOSGA024679, BGIOSGA024681, BGIOSGA024691, BGIOSGA024692, BGIOSGA024696, BGIOSGA024698, BGIOSGA024704, BGIOSGA024706, BGIOSGA024707, BGIOSGA024709, BGIOSGA024712, BGIOSGA024713, BGIOSGA024714, BGIOSGA024715, BGIOSGA024716, BGIOSGA024719, BGIOSGA024720, BGIOSGA024725, BGIOSGA024726, BGIOSGA024727, BGIOSGA024728,
BGIOSGA024730, BGIOSGA024735, BGIOSGA024736, BGIOSGA024739, BGIOSGA024741, BGIOSGA024743, BGIOSGA024745, BGIOSGA024747, BGIOSGA024752, BGIOSGA024754, BGIOSGA024756, BGIOSGA024757, BGIOSGA024759, BGIOSGA024761, BGIOSGA024762, BGIOSGA024763, BGIOSGA024764, BGIOSGA024766, BGIOSGA024768, BGIOSGA024769, BGIOSGA024772, BGIOSGA024773, BGIOSGA024774, BGIOSGA024777, BGIOSGA024778,
BGIOSGA024779, BGIOSGA024780, BGIOSGA024781, BGIOSGA024788, BGIOSGA024794, BGIOSGA024796, BGIOSGA024797, BGIOSGA024799, BGIOSGA024800, BGIOSGA024802, BGIOSGA024803, BGIOSGA024805, BGIOSGA024807, BGIOSGA024808, BGIOSGA024810, BGIOSGA024811, BGIOSGA024813, BGIOSGA024819, BGIOSGA024820, BGIOSGA024821, BGIOSGA024826, BGIOSGA024828, BGIOSGA024831, BGIOSGA024832, BGIOSGA024834,
BGIOSGA024835, BGIOSGA024846, BGIOSGA024851, BGIOSGA024852, BGIOSGA024853, BGIOSGA024855, BGIOSGA024861, BGIOSGA024862, BGIOSGA024863, BGIOSGA024864, BGIOSGA024865, BGIOSGA024866, BGIOSGA024867, BGIOSGA024868, BGIOSGA024882, BGIOSGA024885, BGIOSGA024887, BGIOSGA024888, BGIOSGA024889, BGIOSGA024890, BGIOSGA024891, BGIOSGA024892, BGIOSGA024893, BGIOSGA024894, BGIOSGA024895,
BGIOSGA024896, BGIOSGA024897, BGIOSGA024898, BGIOSGA024899, BGIOSGA024902, BGIOSGA024903, BGIOSGA024905, BGIOSGA024907, BGIOSGA024909, BGIOSGA024915, BGIOSGA024921, BGIOSGA024927, BGIOSGA024929, BGIOSGA024930, BGIOSGA024931, BGIOSGA024933, BGIOSGA024934, BGIOSGA024937, BGIOSGA024939, BGIOSGA024940, BGIOSGA024941, BGIOSGA024943, BGIOSGA024944, BGIOSGA024945, BGIOSGA024946,
BGIOSGA024947, BGIOSGA024949, BGIOSGA024954, BGIOSGA024955, BGIOSGA024956, BGIOSGA024959, BGIOSGA024963, BGIOSGA024968, BGIOSGA024971, BGIOSGA024972, BGIOSGA024975, BGIOSGA024976, BGIOSGA024977, BGIOSGA024978, BGIOSGA024979, BGIOSGA024980, BGIOSGA024985, BGIOSGA024995, BGIOSGA024996, BGIOSGA025000, BGIOSGA025004, BGIOSGA025005, BGIOSGA025006, BGIOSGA025008, BGIOSGA025011,
BGIOSGA025012, BGIOSGA025013, BGIOSGA025014, BGIOSGA025015, BGIOSGA025020, BGIOSGA025021, BGIOSGA025022, BGIOSGA025024, BGIOSGA025026, BGIOSGA025027, BGIOSGA025028, BGIOSGA025029, BGIOSGA025030, BGIOSGA025031, BGIOSGA025038, BGIOSGA025040, BGIOSGA025041, BGIOSGA025042, BGIOSGA025043, BGIOSGA025045, BGIOSGA025046, BGIOSGA025052, BGIOSGA025053, BGIOSGA025056, BGIOSGA025057,
BGIOSGA025063, BGIOSGA025064, BGIOSGA025066, BGIOSGA025068, BGIOSGA025069, BGIOSGA025070, BGIOSGA025071, BGIOSGA025072, BGIOSGA025073, BGIOSGA025076, BGIOSGA025079, BGIOSGA025080, BGIOSGA025083, BGIOSGA025084, BGIOSGA025088, BGIOSGA025089, BGIOSGA025090, BGIOSGA025091, BGIOSGA025092, BGIOSGA025094, BGIOSGA025099, BGIOSGA025102, BGIOSGA025103, BGIOSGA025105, BGIOSGA025107,
BGIOSGA025108, BGIOSGA025109, BGIOSGA025110, BGIOSGA025111, BGIOSGA025118, BGIOSGA025119, BGIOSGA025124, BGIOSGA025125, BGIOSGA025126, BGIOSGA025135, BGIOSGA025136, BGIOSGA025139, BGIOSGA025140, BGIOSGA025142, BGIOSGA025143, BGIOSGA025144, BGIOSGA025146, BGIOSGA025147, BGIOSGA025150, BGIOSGA025155, BGIOSGA025159, BGIOSGA025160, BGIOSGA025162, BGIOSGA025163, BGIOSGA025164,
BGIOSGA025167, BGIOSGA025169, BGIOSGA025170, BGIOSGA025171, BGIOSGA025172, BGIOSGA025176, BGIOSGA025178, BGIOSGA025179, BGIOSGA025181, BGIOSGA025182, BGIOSGA025183, BGIOSGA025184, BGIOSGA025185, BGIOSGA025188, BGIOSGA025193, BGIOSGA025194, BGIOSGA025195, BGIOSGA025196, BGIOSGA025197, BGIOSGA025199, BGIOSGA025200, BGIOSGA025201, BGIOSGA025202, BGIOSGA025205, BGIOSGA025208,
BGIOSGA025209, BGIOSGA025211, BGIOSGA025212, BGIOSGA025213, BGIOSGA025214, BGIOSGA025216, BGIOSGA025217, BGIOSGA025219, BGIOSGA025221, BGIOSGA025222, BGIOSGA025223, BGIOSGA025224, BGIOSGA025228, BGIOSGA025229, BGIOSGA025230, BGIOSGA025232, BGIOSGA025233, BGIOSGA025236, BGIOSGA025237, BGIOSGA025238, BGIOSGA025239, BGIOSGA025240, BGIOSGA025241, BGIOSGA025242, BGIOSGA025244,
BGIOSGA025246, BGIOSGA025247, BGIOSGA025248, BGIOSGA025249, BGIOSGA025250, BGIOSGA025251, BGIOSGA025252, BGIOSGA025256, BGIOSGA025257, BGIOSGA025258, BGIOSGA025259, BGIOSGA025262, BGIOSGA025263, BGIOSGA025264, BGIOSGA025265, BGIOSGA025266, BGIOSGA025267, BGIOSGA025269, BGIOSGA025272, BGIOSGA025273, BGIOSGA025276, BGIOSGA025278, BGIOSGA025279, BGIOSGA025281, BGIOSGA025283,
BGIOSGA025284, BGIOSGA025286, BGIOSGA025288, BGIOSGA025295, BGIOSGA025296, BGIOSGA025297, BGIOSGA025298, BGIOSGA025301, BGIOSGA025303, BGIOSGA025304, BGIOSGA025315, BGIOSGA025317, BGIOSGA025320, BGIOSGA025322, BGIOSGA025323, BGIOSGA025324, BGIOSGA025325, BGIOSGA025326, BGIOSGA025327, BGIOSGA025328, BGIOSGA025330, BGIOSGA025331, BGIOSGA025334, BGIOSGA025336, BGIOSGA025337,
BGIOSGA025338, BGIOSGA025339, BGIOSGA025341, BGIOSGA025342, BGIOSGA025343, BGIOSGA025344, BGIOSGA025345, BGIOSGA025346, BGIOSGA025347, BGIOSGA025351, BGIOSGA025352, BGIOSGA025353, BGIOSGA025354, BGIOSGA025356, BGIOSGA025357, BGIOSGA025358, BGIOSGA025364, BGIOSGA025365, BGIOSGA025368, BGIOSGA025369, BGIOSGA025370, BGIOSGA025373, BGIOSGA025379, BGIOSGA025382, BGIOSGA025383,
BGIOSGA025384, BGIOSGA025386, BGIOSGA025388, BGIOSGA025389, BGIOSGA025390, BGIOSGA025392, BGIOSGA025396, BGIOSGA025399, BGIOSGA025400, BGIOSGA025404, BGIOSGA025408, BGIOSGA025409, BGIOSGA025412, BGIOSGA025413, BGIOSGA025414, BGIOSGA025417, BGIOSGA025418, BGIOSGA025420, BGIOSGA025422, BGIOSGA025423, BGIOSGA025426, BGIOSGA025431, BGIOSGA025432, BGIOSGA025433, BGIOSGA025434,
BGIOSGA025435, BGIOSGA025436, BGIOSGA025437, BGIOSGA025439, BGIOSGA025441, BGIOSGA025445, BGIOSGA025446, BGIOSGA025447, BGIOSGA025448, BGIOSGA025451, BGIOSGA025454, BGIOSGA025455, BGIOSGA025457, BGIOSGA025459, BGIOSGA025464, BGIOSGA025465, BGIOSGA025466, BGIOSGA025470, BGIOSGA025472, BGIOSGA025475, BGIOSGA025476, BGIOSGA025477, BGIOSGA025480, BGIOSGA025486, BGIOSGA025489,
BGIOSGA025490, BGIOSGA025493, BGIOSGA025496, BGIOSGA025499, BGIOSGA025502, BGIOSGA025508, BGIOSGA025511, BGIOSGA025512, BGIOSGA025514, BGIOSGA025515, BGIOSGA025517, BGIOSGA025518, BGIOSGA025519, BGIOSGA025521, BGIOSGA025522, BGIOSGA025529, BGIOSGA025531, BGIOSGA025533, BGIOSGA025536, BGIOSGA025540, BGIOSGA025544, BGIOSGA025545, BGIOSGA025547, BGIOSGA025550, BGIOSGA025555,
BGIOSGA025556, BGIOSGA025561, BGIOSGA025563, BGIOSGA025566, BGIOSGA025567, BGIOSGA025568, BGIOSGA025570, BGIOSGA025571, BGIOSGA025574, BGIOSGA025575, BGIOSGA025576, BGIOSGA025578, BGIOSGA025579, BGIOSGA025581, BGIOSGA025587, BGIOSGA025588, BGIOSGA025589, BGIOSGA025593, BGIOSGA025595, BGIOSGA025596, BGIOSGA025601, BGIOSGA025603, BGIOSGA025604, BGIOSGA025609, BGIOSGA025610,
BGIOSGA025614, BGIOSGA025620, BGIOSGA025622, BGIOSGA025625, BGIOSGA025626, BGIOSGA025629, BGIOSGA025636, BGIOSGA025639, BGIOSGA025640, BGIOSGA025643, BGIOSGA025645, BGIOSGA025648, BGIOSGA025649, BGIOSGA025655, BGIOSGA025662, BGIOSGA025663, BGIOSGA025666, BGIOSGA025667, BGIOSGA025668, BGIOSGA025669, BGIOSGA025671, BGIOSGA025672, BGIOSGA025673, BGIOSGA025674, BGIOSGA025675,
BGIOSGA025676, BGIOSGA025677, BGIOSGA025679, BGIOSGA025680, BGIOSGA025686, BGIOSGA025687, BGIOSGA025688, BGIOSGA025689, BGIOSGA025690, BGIOSGA025691, BGIOSGA025694, BGIOSGA025695, BGIOSGA025696, BGIOSGA025698, BGIOSGA025701, BGIOSGA025703, BGIOSGA025705, BGIOSGA025706, BGIOSGA025708, BGIOSGA025711, BGIOSGA025713, BGIOSGA025714, BGIOSGA025720, BGIOSGA025722, BGIOSGA025724,
BGIOSGA025726, BGIOSGA025727, BGIOSGA025728, BGIOSGA025729, BGIOSGA025731, BGIOSGA025741, BGIOSGA025742, BGIOSGA025744, BGIOSGA025747, BGIOSGA025749, BGIOSGA025750, BGIOSGA025751, BGIOSGA025752, BGIOSGA025755, BGIOSGA025756, BGIOSGA025757, BGIOSGA025758, BGIOSGA025759, BGIOSGA025760, BGIOSGA025762, BGIOSGA025765, BGIOSGA025766, BGIOSGA025767, BGIOSGA025769, BGIOSGA025771,
BGIOSGA025773, BGIOSGA025774, BGIOSGA025775, BGIOSGA025777, BGIOSGA025781, BGIOSGA025786, BGIOSGA025787, BGIOSGA025790, BGIOSGA025792, BGIOSGA025793, BGIOSGA025794, BGIOSGA025798, BGIOSGA025799, BGIOSGA025804, BGIOSGA025805, BGIOSGA025806, BGIOSGA025807, BGIOSGA025808, BGIOSGA025809, BGIOSGA025811, BGIOSGA025812, BGIOSGA025814, BGIOSGA025815, BGIOSGA025816, BGIOSGA025823,
BGIOSGA025824, BGIOSGA025826, BGIOSGA025830, BGIOSGA025833, BGIOSGA025834, BGIOSGA025841, BGIOSGA025842, BGIOSGA025845, BGIOSGA025853, BGIOSGA025856, BGIOSGA025862, BGIOSGA025866, BGIOSGA025869, BGIOSGA025870, BGIOSGA025871, BGIOSGA025873, BGIOSGA025875, BGIOSGA025876, BGIOSGA025879, BGIOSGA025882, BGIOSGA025884, BGIOSGA025886, BGIOSGA025887, BGIOSGA025888, BGIOSGA025891,
BGIOSGA025895, BGIOSGA025899, BGIOSGA025903, BGIOSGA025904, BGIOSGA025906, BGIOSGA025909, BGIOSGA025910, BGIOSGA025912, BGIOSGA025914, BGIOSGA025915, BGIOSGA025916, BGIOSGA025919, BGIOSGA025920, BGIOSGA025922, BGIOSGA025925, BGIOSGA025928, BGIOSGA025929, BGIOSGA025930, BGIOSGA025931, BGIOSGA025932, BGIOSGA025934, BGIOSGA025935, BGIOSGA025936, BGIOSGA025938, BGIOSGA025941,
BGIOSGA025943, BGIOSGA025944, BGIOSGA025945, BGIOSGA025949, BGIOSGA025951, BGIOSGA025956, BGIOSGA025957, BGIOSGA025960, BGIOSGA025961, BGIOSGA025962, BGIOSGA025964, BGIOSGA025965, BGIOSGA025966, BGIOSGA025968, BGIOSGA025970, BGIOSGA025971, BGIOSGA025972, BGIOSGA025978, BGIOSGA025981, BGIOSGA025983, BGIOSGA025984, BGIOSGA025985, BGIOSGA025986, BGIOSGA025987, BGIOSGA025988,
BGIOSGA025989, BGIOSGA025991, BGIOSGA025995, BGIOSGA025997, BGIOSGA025998, BGIOSGA026001, BGIOSGA026003, BGIOSGA026004, BGIOSGA026005, BGIOSGA026008, BGIOSGA026009, BGIOSGA026013, BGIOSGA026014, BGIOSGA026016, BGIOSGA026017, BGIOSGA026019, BGIOSGA026020, BGIOSGA026023, BGIOSGA026025, BGIOSGA026026, BGIOSGA026027, BGIOSGA026029, BGIOSGA026030, BGIOSGA026031, BGIOSGA026034,
BGIOSGA026036, BGIOSGA026038, BGIOSGA026039, BGIOSGA026041, BGIOSGA026042, BGIOSGA026043, BGIOSGA026044, BGIOSGA026045, BGIOSGA026046, BGIOSGA026047, BGIOSGA026048, BGIOSGA026051, BGIOSGA026053, BGIOSGA026059, BGIOSGA026064, BGIOSGA026068, BGIOSGA026069, BGIOSGA026070, BGIOSGA026071, BGIOSGA026072, BGIOSGA026074, BGIOSGA026076, BGIOSGA026078, BGIOSGA026079, BGIOSGA026080

Regulon: BGIOSGA034227 targets
